Murein Biosynthesis in Lentibacillus amyloliquefaciens LAM0015
Subsystem of EMBL GEMs Lentibacillus amyloliquefaciens LAM0015, a genome-scale metabolic model of Lentibacillus amyloliquefaciens LAM0015. It holds 9 reactions and 5 genes.
The model file names no subsystems; reactions are grouped by the subsystem or pathway that their identifiers have in BiGG, VMH, KEGG or MetaCyc, so a group may be only a fragment of its pathway.

1. N-Acetylneuraminate pyruvate-lyase, EC 2.5.1.56
   N-Acetyl-D-mannosamine + H2O + Phosphoenolpyruvate => N-Acetylneuraminate + Phosphate  (cytosol)

2. Murein D,D-carboxypeptidase (murein5p3p) (periplasm), EC 3.4.16.4
   H2O + Two linked disacharide pentapeptide and tripeptide murein units (uncrosslinked, middle of chain) => D-Alanine + Two linked disacharide tetrapeptide and tripeptide murein units (uncrosslinked, middle of chain)  (periplasm)
   Genes: WP_068442639.1 or WP_068446382.1

3. Murein polymerizing transglycosylase
   2 Undecaprenyl-diphospho-N-acetylmuramoyl-(N-acetylglucosamine)-L-ala-D-glu-meso-2,6-diaminopimeloyl-D-ala-D-ala [cytosol] => 2 H+ [cytosol] + 2 Undecaprenyl diphosphate [cytosol] + Two linked disacharide pentapeptide murein units (uncrosslinked, middle of chain) [periplasm]
   Genes: WP_068440817.1 or WP_068446808.1

4. Murein crosslinking transpeptidase 1A:(A2pm->D-ala) (periplasm)
   Two linked disacharide pentapeptide murein units (uncrosslinked, middle of chain) => D-Alanine + Two disacharide linked murein units, pentapeptide crosslinked tetrapeptide (A2pm->D-ala) (middle of chain)  (periplasm)
   Genes: WP_068442939.1

5. Murein D,D-carboxypeptidase (murein5px4p) (periplasm), EC 3.4.16.4
   H2O + Two disacharide linked murein units, pentapeptide crosslinked tetrapeptide (A2pm->D-ala) (middle of chain) => D-Alanine + Two disacharide linked murein units, tetrapeptide corsslinked tetrapeptide (A2pm->D-ala) (middle of chain)  (periplasm)
   Genes: WP_068442639.1 or WP_068446382.1

6. Murein crosslinking transpeptidase 1B:(A2pm->A2pm) (periplasm)
   Two linked disacharide pentapeptide murein units (uncrosslinked, middle of chain) => D-Alanyl-D-alanine + Two disacharide linked murein units, pentapeptide corsslinked tripeptide (A2pm->A2pm) (middle of chain)  (periplasm)
   Genes: WP_068442939.1

7. Murein L,D-carboxypeptidase (murein5px3p) (periplasm), EC 3.4.17.13
   H2O + Two disacharide linked murein units, pentapeptide corsslinked tripeptide (A2pm->A2pm) (middle of chain) => D-Alanyl-D-alanine + Two disacharide linked murein units, tripeptide crosslinked tripeptide (A2pm->A2pm) (middle of chain)  (periplasm)

8. Murein D,D-carboxypeptidase (murein5p5p) (periplasm), EC 3.4.16.4
   H2O + Two linked disacharide pentapeptide murein units (uncrosslinked, middle of chain) => D-Alanine + Two linked disacharide pentapeptide and tetrapeptide murein units (uncrosslinked, middle of chain)  (periplasm)
   Genes: WP_068442639.1 or WP_068446382.1

9. Murein D,D-carboxypeptidase (murein5p4p) (periplasm), EC 3.4.16.4
   H2O + Two linked disacharide pentapeptide and tetrapeptide murein units (uncrosslinked, middle of chain) => D-Alanine + Two linked disacharide tetrapeptide murein units (uncrosslinked, middle of chain)  (periplasm)
   Genes: WP_068442639.1 or WP_068446382.1

Genes: WP_068442939.1, WP_068442639.1, WP_068446382.1, WP_068440817.1, WP_068446808.1